Path2Models BMID000000141930: Fatty acid biosynthesis
Organism: Pyrenophora teres f. teres (strain 0-1)
45 reactions and 18 genes.
The model assigns no subsystems; reactions are grouped by the KEGG pathway of their KEGG reaction, so a group may be only a fragment of its pathway. Arrows are two-way because the pipeline did not curate directions.

1. R07763 (MNXR192_i), EC 1.1.1.100
   H(+) + 3-Oxostearoyl-[acp] + NADPH <-> 3-Hydroxyoctadecanoyl-[acp] + NADP(+)  (intracellular)
   Genes: PTT_09583 or PTT_12898 or PTT_16805 or PTT_20021 or PTT_14300
   KEGG R07763

2. R07764 (MNXR148_i), EC 4.2.1.134
   H2O + (2E)-Octadecenoyl-[acp] <-> 3-Hydroxyoctadecanoyl-[acp]  (intracellular)
   Genes: PTT_07276 or PTT_15392
   KEGG R07764

3. (3R)-3-Hydroxypalmitoyl-[acyl-carrier-protein]:NADP+ oxidoreductase (MNXR190_i), EC 1.1.1.100, 2.3.1.85, 2.3.1.86
   H(+) + 3-oxopalmitoyl-[acyl-carrier protein] + NADPH <-> (3R)-3-Hydroxypalmitoyl-[acyl-carrier protein] + NADP(+)  (intracellular)
   Genes: PTT_09583 or PTT_12898 or PTT_16805 or PTT_20021 or PTT_02059
   KEGG R04543

4. (3R)-3-Hydroxypalmitoyl-[acyl-carrier-protein] hydro-lyase (MNXR146_i), EC 2.3.1.85, 2.3.1.86, 4.2.1.59, 4.2.1.61
   H2O + trans-Hexadec-2-enoyl-[acp] <-> (3R)-3-Hydroxypalmitoyl-[acyl-carrier protein]  (intracellular)
   Genes: PTT_02058
   KEGG R04544

5. (3R)-3-Hydroxytetradecanoyl-[acyl-carrier-protein]:NADP+ oxidoreductase (MNXR188_i), EC 1.1.1.100, 2.3.1.85, 2.3.1.86
   H(+) + 3-Oxotetradecanoyl-[acp] + NADPH <-> (3R)-3-Hydroxytetradecanoyl-[acyl-carrier protein] + NADP(+)  (intracellular)
   Genes: PTT_09583 or PTT_12898 or PTT_16805 or PTT_20021 or PTT_02059
   KEGG R04566

6. (3R)-3-Hydroxypalmitoyl-[acyl-carrier-protein] hydro-lyase (MNXR144_i), EC 2.3.1.85, 2.3.1.86, 4.2.1.59, 4.2.1.61
   H2O + trans-Tetradec-2-enoyl-[acp] <-> (3R)-3-Hydroxytetradecanoyl-[acyl-carrier protein]  (intracellular)
   Genes: PTT_02058
   KEGG R04568

7. (3R)-3-Hydroxydodecanoyl-[acyl-carrier-protein]:NADP+ oxidoreductase (MNXR186_i), EC 1.1.1.100, 2.3.1.85, 2.3.1.86
   H(+) + 3-Oxododecanoyl-[acp] + NADPH <-> (R)-3-Hydroxydodecanoyl-[acp] + NADP(+)  (intracellular)
   Genes: PTT_09583 or PTT_12898 or PTT_16805 or PTT_20021 or PTT_02059
   KEGG R04964

8. (3R)-3-Hydroxybutanoyl-[acyl-carrier-protein] hydro-lyase (MNXR142_i), EC 2.3.1.85, 2.3.1.86, 4.2.1.58, 4.2.1.59, 4.2.1.60, 4.2.1.61
   H2O + trans-Dodec-2-enoyl-[acp] <-> (R)-3-Hydroxydodecanoyl-[acp]  (intracellular)
   Genes: PTT_02058
   KEGG R04965

9. (3R)-3-Hydroxydecanoyl-[acyl-carrier-protein]:NADP+ oxidoreductase (MNXR185_i), EC 1.1.1.100, 2.3.1.85, 2.3.1.86
   H(+) + 3-Oxodecanoyl-[acp] + NADPH <-> (3R)-3-Hydroxydecanoyl-[acyl-carrier protein] + NADP(+)  (intracellular)
   Genes: PTT_09583 or PTT_12898 or PTT_16805 or PTT_20021 or PTT_02059
   KEGG R04534

10. (3R)-3-Hydroxybutanoyl-[acyl-carrier-protein] hydro-lyase (MNXR141_i), EC 2.3.1.85, 2.3.1.86, 4.2.1.58, 4.2.1.59, 4.2.1.60, 4.2.1.61
   H2O + trans-Dec-2-enoyl-[acp] <-> (3R)-3-Hydroxydecanoyl-[acyl-carrier protein]  (intracellular)
   Genes: PTT_02058
   KEGG R04535

11. (3R)-3-Hydroxyoctanoyl-[acyl-carrier-protein]:NADP+ oxidoreductase (MNXR196_i), EC 1.1.1.100, 2.3.1.85, 2.3.1.86
   H(+) + 3-Oxooctanoyl-[acp] + NADPH <-> (3R)-3-Hydroxyoctanoyl-[acyl-carrier protein] + NADP(+)  (intracellular)
   Genes: PTT_09583 or PTT_12898 or PTT_16805 or PTT_20021 or PTT_02059
   KEGG R04536

12. (3R)-3-Hydroxybutanoyl-[acyl-carrier-protein] hydro-lyase (MNXR152_i), EC 2.3.1.85, 2.3.1.86, 4.2.1.58, 4.2.1.59, 4.2.1.61
   H2O + trans-Oct-2-enoyl-[acp] <-> (3R)-3-Hydroxyoctanoyl-[acyl-carrier protein]  (intracellular)
   Genes: PTT_02058
   KEGG R04537

13. (3R)-3-Hydroxyhexanoyl-[acyl-carrier-protein]:NADP+ oxidoreductase (MNXR195_i), EC 1.1.1.100, 2.3.1.85, 2.3.1.86
   H(+) + 3-Oxohexanoyl-[acp] + NADPH <-> (R)-3-Hydroxyhexanoyl-[acp] + NADP(+)  (intracellular)
   Genes: PTT_09583 or PTT_12898 or PTT_16805 or PTT_20021 or PTT_02059
   KEGG R04953

14. (3R)-3-Hydroxybutanoyl-[acyl-carrier-protein] hydro-lyase (MNXR151_i), EC 2.3.1.85, 2.3.1.86, 4.2.1.58, 4.2.1.59
   H2O + trans-Hex-2-enoyl-[acp] <-> (R)-3-Hydroxyhexanoyl-[acp]  (intracellular)
   Genes: PTT_02058
   KEGG R04954

15. (3R)-3-Hydroxybutanoyl-[acyl-carrier protein]:NADP+ oxidoreductase (MNXR15709_i), EC 1.1.1.100, 2.3.1.85, 2.3.1.86
   H(+) + acetoacetyl-[acyl-carrier protein] + NADPH <-> NADP(+) + (3R)-3-Hydroxybutanoyl-[acyl-carrier protein]  (intracellular)
   Genes: PTT_09583 or PTT_12898 or PTT_16805 or PTT_20021 or PTT_02059
   KEGG R04533

16. (3R)-3-Hydroxybutanoyl-[acyl-carrier-protein] hydro-lyase (MNXR7646_i), EC 4.2.1.58, 4.2.1.59
   H2O + But-2-enoyl-[acyl-carrier protein] <-> (3R)-3-Hydroxybutanoyl-[acyl-carrier protein]  (intracellular)
   Genes: PTT_02058
   KEGG R04428

17. Hexadecanoyl-[acyl-carrier protein:malonyl-CoA C-acyltransferase(decarboxylating, oxoacyl- and enoyl-reducing and thioester-hydrolysing) (MNXR1836_i), EC 1.3.1.10, 2.3.1.85
   H(+) + trans-Hexadec-2-enoyl-[acp] + NADPH <-> NADP(+) + palmitoyl-[acyl-carrier protein]  (intracellular)
   Genes: PTT_02058
   KEGG R04970

18. R07762 (MNXR36453_i), EC 2.3.1.179, 2.3.1.199, 2.3.1.41
   CO(2) + 3-Oxostearoyl-[acp] + holo-[acyl-carrier protein] <-> carboxyacetyl-[acyl-carrier protein] + palmitoyl-[acyl-carrier protein]  (intracellular)
   Genes: PTT_06903 or PTT_07837
   KEGG R07762

19. Hexadecanoyl-[acyl-carrier protein]:malonyl-CoA C-acyltransferase(decarboxylating, oxoacyl- and enoyl-reducing) (MNXR1835_i), EC 1.3.1.9, 2.3.1.86
   H(+) + NADH(2-) + trans-Hexadec-2-enoyl-[acp] <-> NAD(+) + palmitoyl-[acyl-carrier protein]  (intracellular)
   Genes: PTT_02058
   KEGG R04969

20. Oleoyl-[acyl-carrier protein] hydrolase (MNXR26748_i), EC 2.3.1.85, 3.1.2.14
   H2O + palmitoyl-[acyl-carrier protein] <-> H(+) + palmitate + holo-[acyl-carrier protein]  (intracellular)
   Genes: PTT_02058
   KEGG R01706

21. Tetradecanoyl-[acyl-carrier protein]:malonyl-[acyl-carrier-protein] C-acyltransferase (decarboxylating) (MNXR36129_i), EC 2.3.1.179, 2.3.1.180, 2.3.1.41, 2.3.1.85, 2.3.1.86
   CO(2) + 3-oxopalmitoyl-[acyl-carrier protein] + holo-[acyl-carrier protein] <-> carboxyacetyl-[acyl-carrier protein] + myristoyl-[acyl-carrier protein]  (intracellular)
   Genes: PTT_06903 or PTT_02059
   KEGG R04968

22. dodecanoyl-[acyl-carrier-protein]:malonyl-[acyl-carrier-protein] C-acyltransferase (decarboxylating) (MNXR54913_i), EC 2.3.1.179, 2.3.1.180, 2.3.1.41, 2.3.1.85, 2.3.1.86
   CO(2) + 3-Oxotetradecanoyl-[acp] + holo-[acyl-carrier protein] <-> carboxyacetyl-[acyl-carrier protein] + a dodecanoyl-[acp]  (intracellular)
   Genes: PTT_06903 or PTT_02059
   KEGG R04726

23. Dodecanoyl-[acyl-carrier protein]:malonyl-CoA C-acyltransferase(decarboxylating, oxoacyl- and enoyl-reducing) (MNXR55308_i), EC 1.3.1.9, 2.3.1.86
   H(+) + NADH(2-) + trans-Dodec-2-enoyl-[acp] <-> a dodecanoyl-[acp] + NAD(+)  (intracellular)
   Genes: PTT_02058
   KEGG R04724

24. Dodecanoyl-[acyl-carrier protein]: malonyl-CoA C-acyltransferase(decarboxylating, oxoacyl- and enoyl-reducing and thioester-hydrolysing) (MNXR55309_i), EC 1.3.1.10, 2.3.1.85
   H(+) + trans-Dodec-2-enoyl-[acp] + NADPH <-> NADP(+) + a dodecanoyl-[acp]  (intracellular)
   Genes: PTT_02058
   KEGG R04725

25. Tetradecanoyl-[acyl-carrier protein]:malonyl-CoA C-acyltransferase(decarboxylating, oxoacyl- and enoyl-reducing and thioester-hydrolysing) (MNXR1832_i), EC 1.3.1.10, 2.3.1.85
   H(+) + trans-Tetradec-2-enoyl-[acp] + NADPH <-> NADP(+) + myristoyl-[acyl-carrier protein]  (intracellular)
   Genes: PTT_02058
   KEGG R04967

26. Tetradecanoyl-[acyl-carrier protein]:malonyl-CoA C-acyltransferase(decarboxylating, oxoacyl- and enoyl-reducing) (MNXR1831_i), EC 1.3.1.9, 2.3.1.86
   H(+) + NADH(2-) + trans-Tetradec-2-enoyl-[acp] <-> myristoyl-[acyl-carrier protein] + NAD(+)  (intracellular)
   Genes: PTT_02058
   KEGG R04966

27. Decanoyl-[acyl-carrier protein]:malonyl-CoA C-acyltransferase(decarboxylating, oxoacyl- and enoyl-reducing) (MNXR1825_i), EC 1.3.1.9, 2.3.1.86
   H(+) + NADH(2-) + trans-Dec-2-enoyl-[acp] <-> decanoyl-[acyl-carrier protein] + NAD(+)  (intracellular)
   Genes: PTT_02058
   KEGG R04961

28. Decanoyl-[acyl-carrier protein]:malonyl-[acyl-carrier-protein] C-acyltransferase (decarboxylating) (MNXR36128_i), EC 2.3.1.179, 2.3.1.180, 2.3.1.41, 2.3.1.85, 2.3.1.86
   CO(2) + 3-Oxododecanoyl-[acp] + holo-[acyl-carrier protein] <-> decanoyl-[acyl-carrier protein] + carboxyacetyl-[acyl-carrier protein]  (intracellular)
   Genes: PTT_06903 or PTT_02059
   KEGG R04963

29. Decanoyl-[acyl-carrier protein]:malonyl-CoA C-acyltransferase(decarboxylating, oxoacyl- and enoyl-reducing and thioester-hydrolysing) (MNXR1826_i), EC 1.3.1.10, 2.3.1.85
   H(+) + trans-Dec-2-enoyl-[acp] + NADPH <-> decanoyl-[acyl-carrier protein] + NADP(+)  (intracellular)
   Genes: PTT_02058
   KEGG R04962

30. Octanoyl-[acyl-carrier protein]:malonyl-CoA C-acyltransferase(decarboxylating, oxoacyl- and enoyl-reducing and thioester-hydrolysing) (MNXR1848_i), EC 1.3.1.10, 2.3.1.85
   H(+) + trans-Oct-2-enoyl-[acp] + NADPH <-> NADP(+) + octanoyl-[acyl-carrier protein]  (intracellular)
   Genes: PTT_02058
   KEGG R04959

31. Hexanoyl-[acyl-carrier protein]:oxoacyl- and enoyl-reducing and thioester-hydrolysing) (MNXR1846_i), EC 1.3.1.10, 2.3.1.85
   H(+) + trans-Hex-2-enoyl-[acp] + NADPH <-> Hexanoyl-[acp] + NADP(+)  (intracellular)
   Genes: PTT_02058
   KEGG R04956

32. hexanoyl-[acyl-carrier protein]:malonyl-[acyl-carrier-protein] C-acyltransferase (decarboxylating) (MNXR36126_i), EC 2.3.1.179, 2.3.1.180, 2.3.1.41, 2.3.1.85, 2.3.1.86
   CO(2) + 3-Oxooctanoyl-[acp] + holo-[acyl-carrier protein] <-> carboxyacetyl-[acyl-carrier protein] + Hexanoyl-[acp]  (intracellular)
   Genes: PTT_06903 or PTT_02059
   KEGG R04957

33. Hexanoyl-[acyl-carrier protein]:malonyl-CoA C-acyltransferase(decarboxylating, oxoacyl- and enoyl-reducing) (MNXR1845_i), EC 1.3.1.9, 2.3.1.86
   H(+) + NADH(2-) + trans-Hex-2-enoyl-[acp] <-> Hexanoyl-[acp] + NAD(+)  (intracellular)
   Genes: PTT_02058
   KEGG R04955

34. Octanoyl-[acyl-carrier protein]:malonyl-CoA C-acyltransferase(decarboxylating, oxoacyl- and enoyl-reducing) (MNXR1847_i), EC 1.3.1.9, 2.3.1.86
   H(+) + NADH(2-) + trans-Oct-2-enoyl-[acp] <-> NAD(+) + octanoyl-[acyl-carrier protein]  (intracellular)
   Genes: PTT_02058
   KEGG R04958

35. Butyryl-[acyl-carrier protein]:malonyl-CoA C-acyltransferase(decarboxylating, oxoacyl- and enoyl-reducing) (MNXR1843_i), EC 1.3.1.9, 2.3.1.86
   H(+) + NADH(2-) + But-2-enoyl-[acyl-carrier protein] <-> Butyryl-[acp] + NAD(+)  (intracellular)
   Genes: PTT_02058
   KEGG R04429

36. butyryl-[acyl-carrier protein]:malonyl-[acyl-carrier-protein] C-acyltransferase (decarboxylating) (MNXR36125_i), EC 2.3.1.179, 2.3.1.180, 2.3.1.41, 2.3.1.85, 2.3.1.86
   CO(2) + 3-Oxohexanoyl-[acp] + holo-[acyl-carrier protein] <-> carboxyacetyl-[acyl-carrier protein] + Butyryl-[acp]  (intracellular)
   Genes: PTT_06903 or PTT_02059
   KEGG R04952

37. Butyryl-[acyl-carrier protein]:malonyl-CoA C-acyltransferase(decarboxylating, oxoacyl- and enoyl-reducing and thioester-hydrolysing) (MNXR1844_i), EC 1.3.1.10
   H(+) + But-2-enoyl-[acyl-carrier protein] + NADPH <-> Butyryl-[acp] + NADP(+)  (intracellular)
   Genes: PTT_02058
   KEGG R04430

38. Octanoyl-[acyl-carrier protein]:malonyl-[acyl-carrier-protein] C-acyltransferase (decarboxylating) (MNXR36127_i), EC 2.3.1.179, 2.3.1.180, 2.3.1.41, 2.3.1.85, 2.3.1.86
   CO(2) + 3-Oxodecanoyl-[acp] + holo-[acyl-carrier protein] <-> carboxyacetyl-[acyl-carrier protein] + octanoyl-[acyl-carrier protein]  (intracellular)
   Genes: PTT_06903 or PTT_02059
   KEGG R04960

39. Acyl-[acyl-carrier-protein]:malonyl-[acyl-carrier-protein] C-acyltransferase (decarboxylating) (MNXR36022_i), EC 2.3.1.179, 2.3.1.180, 2.3.1.41, 2.3.1.85, 2.3.1.86
   acetyl-[acyl-carrier protein] + carboxyacetyl-[acyl-carrier protein] <-> acetoacetyl-[acyl-carrier protein] + CO(2) + holo-[acyl-carrier protein]  (intracellular)
   Genes: PTT_02059 or PTT_06903
   KEGG R04355

40. Malonyl-CoA:[acyl-carrier-protein] S-malonyltransferase (MNXR35619_i), EC 2.3.1.0, 2.3.1.39, 2.3.1.85, 2.3.1.86
   CoA + carboxyacetyl-[acyl-carrier protein] <-> malonyl-CoA(5-) + holo-[acyl-carrier protein]  (intracellular)
   Genes: PTT_11084 or PTT_02058
   KEGG R01626

41. acetyl-CoA:[acyl-carrier-protein] S-acetyltransferase (MNXR35617_i), EC 2.3.1.179, 2.3.1.180, 2.3.1.38, 2.3.1.41, 2.3.1.85, 2.3.1.86
   CoA + acetyl-[acyl-carrier protein] <-> acetyl-CoA(4-) + holo-[acyl-carrier protein]  (intracellular)
   Genes: PTT_02058
   KEGG R01624

42. Acetyl-CoA:carbon-dioxide ligase (ADP-forming) (MNXR358_i), EC 6.4.1.2
   H(+) + malonyl-CoA(5-) + ADP + phosphate <-> acetyl-CoA(4-) + ATP + bicarbonate  (intracellular)
   Genes: PTT_13990
   KEGG R00742

43. R07765 (MNXR1839_i), EC 1.3.1.93
   H(+) + NADH(2-) + (2E)-Octadecenoyl-[acp] <-> Octadecanoyl-[acyl-carrier protein] + NAD(+)  (intracellular)
   Genes: PTT_16464
   KEGG R07765

44. Acyl-[acyl-carrier-protein],hydrogen-donor:oxygen oxidoreductase (MNXR59480_i), EC 1.14.19.2
   Oleoyl-[acyl-carrier protein] + 2 H2O + an oxidized electron acceptor <-> Octadecanoyl-[acyl-carrier protein] + AH2 + dioxygen  (intracellular)
   Genes: PTT_14294
   KEGG R03370

45. Palmitate:CoA ligase (AMP-forming) (MNXR2003_i), EC 6.2.1.12, 6.2.1.3
   diphosphate(3-) + AMP + palmitoyl-CoA <-> palmitate + CoA + ATP  (intracellular)
   Genes: PTT_14291 or PTT_19848 or PTT_08509
   KEGG R01280

Genes: PTT_06903, PTT_07837, PTT_09583, PTT_12898, PTT_16805, PTT_20021, PTT_14300, PTT_02059, PTT_02058, PTT_11084, PTT_14291, PTT_19848, PTT_08509, PTT_13990, PTT_07276, PTT_15392, PTT_16464, PTT_14294